phylloquinol biosynthesis

Organism: Zea mays CML277
Source: MaizeGDB_E2P2_CML277 E2P2 pathway table (computationally predicted pathway/genome database)

Reaction steps:
1. 1,4-dihydroxy-2-naphthoate + an oxidized electron carrier => 2-carboxy-1,4-naphthoquinone + a reduced two electron carrier (RXN-17066)
   no enzyme is linked to this step in the database
2. 2-carboxy-1,4-naphthoquinone + phytyl diphosphate + H+ => demethylphylloquinone + diphosphate + CO2 (EC 2.5.1.130; RXN-7568)
   enzyme: 2-carboxy-1,4-naphthoquinone phytyltransferase, encoded by Zm00024ab007200, Zm00024ab131520, Zm00024ab400070
3. demethylphylloquinone + NADPH + H+ => demethylphylloquinol + NADP+ (EC 1.6.5.12; RXN-17007)
   enzyme: demethylphylloquinone reductase, encoded by Zm00024ab381130
4. S-adenosyl-L-methionine + demethylphylloquinol => phylloquinol + S-adenosyl-L-homocysteine + H+ (EC 2.1.1.329; RXN-7569)
   enzyme: demethylphylloquinol methyltransferase, encoded by Zm00024ab436400

Genes (5): Zm00024ab007200, Zm00024ab131520, Zm00024ab400070, Zm00024ab381130, Zm00024ab436400

Identifier: PWY-5027
Synonyms: vitamin K1 biosynthesis; phylloquinone biosynthesis
Pathway class: Phylloquinol Biosynthesis; Vitamin Biosynthesis
Linked pathways: 1,4-dihydroxy-2-naphthoate -> 1,4-dihydroxy-2-naphthoate biosynthesis II (plants); chorismate -> chorismate biosynthesis I
Evidence in the reference record: computational

Summary (from the reference record of this pathway):
General background: Phylloquinone (vitamin K1, 2-methyl-3-phytyl-1,4-naphthoquinone) acts as the electron transfer cofactor A1 of photosystem I (PS I) in higher plants and cyanobacteria. In microbial organisms a very similar compound menaquinone (menaquinol-8 biosynthesis) plays an essential role in several anaerobic electron transport systems [PMID 8626063]. The chemical structure of menaquinone (vitamin K2) exhibits a partly unsaturated predominantly C-40 side chain whereas phylloquinone consists of a mostly saturated, C-20 phytyl side chain [PMID 15686525]. The biosynthesis of phylloquinone was studied in detail in the cyanobacteria Synechocystis sp. PCC 6803 and the genes encoding enzymes of this pathway were identified by comparison with genes encoding enzymes of the menaquinone biosynthetic pathway in Escherichia coli [PMID 8626063]. With the isolation and functional confirmation of the homolog genes in Synechocystis encoding for phytyl transferase, 1,4-dihydroxy-2-naphthoate synthase [PMID 10722690], 2-phytyl-1,4-naphthoquinone methyltransferase [PMID 11772039], SHCHC synthase and o-succinylbenzoic acid-CoA synthase most of the enzymatic steps of the phylloquinone bisoynthesis have been determined and proven to be highly identical with those in the menaquinone biosynthesis. The biosynthesis of certain components of the multienzyme complex PS I of cyanobacteria and plants such as phylloquinone have been found to follow analogous routes including corresponding enzymatic activities which reflects the function and phylogenetic origin of PS I in photosynthetic species. About the pathway: The enzymatic steps involved in the biosynthesis of phylloquinone in cyanobacteria and plants are almost identical to the biosynthetic route leading to the microbial complement menaquinone. However, it has been demonstrated in cell suspensions of Galium mollugo that the formation of the key intermediate 1,4-dihydroxy-2-naphtoate (DHNA) preferably occurs via 4-(2'-carboxyphenyl)-4-oxobutyryl CoA. The o-succinylbenzoate CoA ligase catalyzes the attachment of the CoA to the C1 of the side chain of o-succinylbenzoate (OSB), creating the "aliphatic" variant of o-succinylbenzoate-CoA instead of forming the "aromatic" isomer where the CoA ester is attached to the aromatic carboxyl group. The following reaction, the prenylation of DHNA is the discernible step between phylloquinone and menaquinone biosynthesis. The DHNA phytyltransferase catalyzes the attachment of a C-20 phytyl side chain leading to demethylphylloquinone [PMID 15686525], whereas the microbial DHNA octaprenyltransferase attaches a C-40 side chain forming demethylmenaquinone-8. It has been found that phylloquinone is not absolutely required for efficient electron transfer in PS I [PMID 10722690]. In Synechocystis sp. PCC 6803 benzoquinones such as plastoquinone-9, usually acting as secondary electron acceptor in PS II [PMID 11470786] [PMID 15681848] can efficiently replace phylloquinone in the A1-site of PS I as a one-electron cofactor. However, as shown in an Arabidopsis mutant the deficiency of phylloquinone causes distortions in the thylakoid structure of chloroplasts, may abolish PS I and affects the functionality of PS II [PMID 15686525].
